# RNA biosynthesis > transcriptional regulation > transcription factor (LIM)

Organism: Solanum lycopersicum
Source: MapMan bin assignment (MapMan store resource 539)

Genes assigned to this bin (11):
- LOC101263235 (LIM domain-containing protein WLIM2b-like)
- LOC101266644 (LIM domain-containing protein WLIM1)
- LOC101255674 (LIM domain-containing protein WLIM1-like)
- LOC101254468 (LIM domain-containing protein WLIM1)
- LOC101251745 (LIM domain-containing protein WLIM1-like)
- LOC101258156 (LIM domain-containing protein PLIM2c-like)
- LOC101251934 (LIM domain-containing protein PLIM2b-like)
- LOC101253787 (LIM domain-containing protein WLIM2b)
- LOC101257855 (LIM domain-containing protein WLIM1)
- LOC101251110 (LIM domain-containing protein WLIM2b-like)
- PLIM2a (LIM domain-containing protein PLIM2a)

Identifier: 15.5.38
Parent bin: RNA biosynthesis > transcriptional regulation
